# Nutrient uptake > nitrogen assimilation > nitrate uptake system > nitrate-CPK-NLP signalling network

Organism: Oryza sativa Kitaake
Source: MapMan bin assignment (PLAZA 5.0)

Nutrient uptake > nitrogen assimilation > nitrate uptake system > nitrate-CPK-NLP signalling network > transcription factor (NLP6/7) (1):
OsKitaake01g096500

Identifier: 25.1.2.4
Parent bin: Nutrient uptake > nitrogen assimilation > nitrate uptake system
Child terms with annotated genes: Nutrient uptake > nitrogen assimilation > nitrate uptake system > nitrate-CPK-NLP signalling network > transcription factor (NLP6/7) (1)
